Manes.11G108500 targets
Manihot esculenta, PlantRegMap

Method: promoter scan with the factor's binding motif, no further support

Genes with the motif in their promoter (1415):
Manes.01G118600, Manes.07G006000, Manes.02G037000, Manes.05G101200, Manes.17G024000, Manes.05G038100, Manes.04G013800, Manes.17G102400, Manes.08G067900, Manes.17G065000, Manes.18G140000, Manes.09G169600, Manes.14G097000, Manes.12G144400, Manes.05G025100, Manes.04G080700, Manes.11G004400, Manes.16G026000, Manes.05G130400, Manes.14G115400, Manes.06G066600, Manes.S105200, Manes.18G126900, Manes.02G002400, Manes.10G145100,
Manes.18G125400, Manes.02G195300, Manes.13G072100, Manes.01G246900, Manes.03G205700, Manes.01G107600, Manes.05G080200, Manes.15G044800, Manes.04G097000, Manes.11G008200, Manes.16G098000, Manes.15G188000, Manes.05G037500, Manes.15G008700, Manes.05G089600, Manes.07G072200, Manes.09G112600, Manes.05G204500, Manes.08G129800, Manes.07G143400, Manes.03G212300, Manes.09G090600, Manes.08G000700, Manes.09G050700, Manes.14G115300,
Manes.01G238300, Manes.04G058700, Manes.04G156700, Manes.03G110500, Manes.01G263500, Manes.02G172300, Manes.07G115900, Manes.01G190000, Manes.15G122700, Manes.16G098600, Manes.03G133100, Manes.15G176500, Manes.11G000800, Manes.12G153400, Manes.01G040200, Manes.09G060900, Manes.10G101800, Manes.03G084900, Manes.04G011600, Manes.12G095500, Manes.14G104200, Manes.15G075600, Manes.01G214000, Manes.06G066900, Manes.06G109700,
Manes.02G132000, Manes.16G030500, Manes.15G024600, Manes.13G082700, Manes.06G162500, Manes.02G106500, Manes.02G058900, Manes.05G124600, Manes.01G193500, Manes.08G075400, Manes.02G084200, Manes.S110700, Manes.01G091900, Manes.03G011200, Manes.10G077200, Manes.03G050000, Manes.05G038000, Manes.09G179400, Manes.04G114800, Manes.05G096700, Manes.05G004500, Manes.11G059400, Manes.02G180500, Manes.12G001200, Manes.10G097100,
Manes.18G009300, Manes.15G133500, Manes.13G024700, Manes.03G046300, Manes.15G150900, Manes.14G124000, Manes.15G133000, Manes.08G109300, Manes.12G066300, Manes.14G042900, Manes.14G089500, Manes.15G071500, Manes.09G147000, Manes.S071600, Manes.04G110600, Manes.12G107000, Manes.17G028000, Manes.04G124000, Manes.12G142400, Manes.10G040700, Manes.01G106200, Manes.03G046800, Manes.03G028900, Manes.15G000900, Manes.03G185900,
Manes.08G041400, Manes.08G065500, Manes.03G096700, Manes.08G032200, Manes.01G185800, Manes.07G127900, Manes.04G039400, Manes.17G071800, Manes.16G129300, Manes.15G030400, Manes.14G039700, Manes.13G096400, Manes.11G006400, Manes.09G130800, Manes.07G021700, Manes.06G050100, Manes.14G082300, Manes.02G209000, Manes.15G029200, Manes.09G143500, Manes.18G042600, Manes.06G052400, Manes.16G136200, Manes.18G120500, Manes.01G211900,
Manes.16G086900, Manes.05G084200, Manes.14G090400, Manes.11G145600, Manes.09G122100, Manes.09G135400, Manes.03G118100, Manes.09G090700, Manes.18G064300, Manes.07G013000, Manes.10G101700, Manes.13G136300, Manes.17G033800, Manes.02G056200, Manes.01G015700, Manes.16G042600, Manes.12G139900, Manes.11G145800, Manes.16G043900, Manes.03G028600, Manes.02G033600, Manes.16G136000, Manes.12G021400, Manes.04G032600, Manes.10G067700,
Manes.01G047300, Manes.14G007500, Manes.02G028600, Manes.09G178300, Manes.05G002200, Manes.06G074600, Manes.04G141800, Manes.04G015500, Manes.S078600, Manes.05G064600, Manes.09G031800, Manes.04G139800, Manes.01G027100, Manes.01G207700, Manes.15G070200, Manes.08G134500, Manes.09G173200, Manes.15G136400, Manes.17G124500, Manes.17G086400, Manes.05G137100, Manes.06G084200, Manes.03G141300, Manes.05G164200, Manes.10G066700,
Manes.07G106100, Manes.18G031400, Manes.17G077000, Manes.14G107600, Manes.09G029500, Manes.03G037700, Manes.05G141000, Manes.08G009200, Manes.03G165000, Manes.16G129700, Manes.16G122400, Manes.06G098200, Manes.05G163400, Manes.15G084600, Manes.14G127700, Manes.15G039600, Manes.01G181500, Manes.05G196400, Manes.09G020300, Manes.18G044500, Manes.16G062400, Manes.09G030600, Manes.10G070200, Manes.05G189600, Manes.05G099400,
Manes.13G115000, Manes.18G038200, Manes.10G103700, Manes.18G068000, Manes.10G132300, Manes.01G109000, Manes.09G040000, Manes.06G088600, Manes.16G024700, Manes.03G111400, Manes.15G053000, Manes.03G004200, Manes.07G056100, Manes.09G092400, Manes.01G150300, Manes.S002200, Manes.10G150200, Manes.05G096400, Manes.04G135800, Manes.09G098500, Manes.14G065800, Manes.05G130000, Manes.04G153700, Manes.13G130600, Manes.03G033400,
Manes.02G085600, Manes.15G086700, Manes.14G025400, Manes.01G260500, Manes.11G158900, Manes.11G112300, Manes.03G001500, Manes.07G035200, Manes.18G069500, Manes.09G137100, Manes.12G065500, Manes.10G128000, Manes.06G135200, Manes.05G014800, Manes.02G021900, Manes.14G076600, Manes.03G055500, Manes.01G231200, Manes.03G163200, Manes.16G101100, Manes.05G181400, Manes.07G127600, Manes.14G066100, Manes.16G138100, Manes.18G008600,
Manes.13G100100, Manes.12G015500, Manes.18G046000, Manes.03G189800, Manes.10G135400, Manes.11G098400, Manes.06G036700, Manes.06G156200, Manes.01G078800, Manes.08G077800, Manes.08G033900, Manes.12G084900, Manes.12G012200, Manes.09G149900, Manes.15G072500, Manes.02G035000, Manes.08G089800, Manes.17G025700, Manes.07G023400, Manes.14G035200, Manes.01G040500, Manes.16G073500, Manes.11G135300, Manes.11G008300, Manes.06G057600,
Manes.08G004900, Manes.02G053800, Manes.02G188900, Manes.03G194800, Manes.05G098200, Manes.08G159600, Manes.03G032500, Manes.10G040600, Manes.13G055500, Manes.09G108800, Manes.10G105300, Manes.02G021100, Manes.14G141800, Manes.S074900, Manes.01G237100, Manes.01G144400, Manes.S072600, Manes.13G016200, Manes.12G023100, Manes.10G142500, Manes.02G069000, Manes.02G147500, Manes.07G132800, Manes.15G002100, Manes.01G146900,
Manes.02G172100, Manes.11G038700, Manes.02G077200, Manes.14G033600, Manes.13G104600, Manes.07G015400, Manes.17G032900, Manes.10G071900, Manes.11G016200, Manes.16G073000, Manes.15G031300, Manes.02G001000, Manes.06G114300, Manes.08G093900, Manes.05G044200, Manes.08G013400, Manes.02G059300, Manes.11G031300, Manes.15G130500, Manes.17G046400, Manes.05G087400, Manes.02G183600, Manes.S073000, Manes.13G138900, Manes.13G052400,
Manes.05G115400, Manes.11G012700, Manes.10G013300, Manes.11G142800, Manes.04G105700, Manes.11G120500, Manes.11G082000, Manes.15G127300, Manes.09G015700, Manes.07G092900, Manes.02G013100, Manes.12G094400, Manes.09G059400, Manes.08G024700, Manes.15G059700, Manes.13G034700, Manes.15G155600, Manes.10G040500, Manes.04G015100, Manes.06G156800, Manes.16G045600, Manes.01G043200, Manes.08G151100, Manes.16G036500, Manes.15G154400,
Manes.06G126400, Manes.05G028700, Manes.02G179300, Manes.09G034500, Manes.04G105000, Manes.02G138200, Manes.09G169700, Manes.15G017900, Manes.15G050000, Manes.06G177300, Manes.12G087200, Manes.07G085000, Manes.03G145700, Manes.12G007600, Manes.04G035600, Manes.09G118400, Manes.14G088100, Manes.05G180900, Manes.13G130700, Manes.02G186100, Manes.15G152600, Manes.06G088300, Manes.02G128400, Manes.02G201800, Manes.02G018300,
Manes.03G125700, Manes.16G025800, Manes.02G166600, Manes.01G190100, Manes.01G019600, Manes.02G174600, Manes.18G098100, Manes.06G100100, Manes.05G147000, Manes.16G004100, Manes.08G153200, Manes.03G048200, Manes.14G092300, Manes.11G062400, Manes.11G071800, Manes.02G120200, Manes.05G129800, Manes.14G088000, Manes.01G199900, Manes.01G053400, Manes.07G048300, Manes.18G097400, Manes.05G201700, Manes.06G105300, Manes.06G060600,
Manes.11G157600, Manes.04G080900, Manes.18G084100, Manes.01G016100, Manes.05G058700, Manes.03G045800, Manes.18G035500, Manes.12G102000, Manes.10G147600, Manes.15G177700, Manes.05G003700, Manes.15G040900, Manes.S101400, Manes.11G066500, Manes.S074800, Manes.12G035000, Manes.13G012400, Manes.13G051500, Manes.11G161300, Manes.03G197800, Manes.15G013100, Manes.12G012400, Manes.11G140900, Manes.03G047700, Manes.05G044100,
Manes.05G127300, Manes.18G072100, Manes.17G000600, Manes.15G158400, Manes.04G012500, Manes.06G131000, Manes.02G139600, Manes.02G126400, Manes.01G219600, Manes.17G050200, Manes.01G096000, Manes.10G131600, Manes.03G073400, Manes.14G048300, Manes.16G023800, Manes.03G065300, Manes.03G209300, Manes.01G269700, Manes.08G036300, Manes.17G049300, Manes.13G131700, Manes.15G188600, Manes.13G059800, Manes.03G036800, Manes.01G251400,
Manes.01G157900, Manes.12G134300, Manes.03G008500, Manes.12G059800, Manes.16G026500, Manes.16G097900, Manes.06G145500, Manes.06G001400, Manes.04G152200, Manes.06G047200, Manes.01G255700, Manes.14G016800, Manes.15G046100, Manes.01G173700, Manes.12G023500, Manes.04G157800, Manes.15G083000, Manes.08G080300, Manes.16G031400, Manes.02G087600, Manes.10G104500, Manes.15G161400, Manes.09G065200, Manes.17G044600, Manes.14G034100,
Manes.05G196200, Manes.05G152300, Manes.15G077700, Manes.03G138100, Manes.05G078700, Manes.18G118200, Manes.14G112500, Manes.08G037000, Manes.10G073000, Manes.08G043500, Manes.11G034500, Manes.09G174700, Manes.04G134300, Manes.16G110100, Manes.17G051700, Manes.12G132300, Manes.03G192000, Manes.01G055100, Manes.06G148800, Manes.11G047500, Manes.02G133600, Manes.05G012600, Manes.15G145100, Manes.01G152100, Manes.03G126700,
Manes.04G087800, Manes.15G020000, Manes.17G042300, Manes.18G043600, Manes.09G106500, Manes.12G157400, Manes.05G062600, Manes.09G039500, Manes.S035100, Manes.09G090500, Manes.09G038600, Manes.08G173700, Manes.18G086800, Manes.01G206000, Manes.06G046900, Manes.15G151800, Manes.03G036600, Manes.13G005500, Manes.01G118900, Manes.13G059500, Manes.17G029000, Manes.14G039300, Manes.12G128200, Manes.05G154900, Manes.05G024400,
Manes.09G058500, Manes.10G104200, Manes.02G093300, Manes.14G119500, Manes.10G055300, Manes.03G145400, Manes.18G084700, Manes.09G119900, Manes.02G224400, Manes.03G088000, Manes.18G103100, Manes.12G057200, Manes.10G080300, Manes.01G016000, Manes.14G090800, Manes.01G258100, Manes.02G182200, Manes.04G134400, Manes.13G097900, Manes.11G069400, Manes.09G182600, Manes.02G205800, Manes.10G102300, Manes.09G061300, Manes.07G113400,
Manes.10G142400, Manes.16G009100, Manes.06G088800, Manes.06G019600, Manes.12G020600, Manes.05G017700, Manes.07G092800, Manes.03G178900, Manes.01G054700, Manes.14G117400, Manes.06G114000, Manes.08G138700, Manes.15G019400, Manes.02G078900, Manes.14G130300, Manes.05G181200, Manes.04G025800, Manes.09G118000, Manes.16G049800, Manes.13G146400, Manes.08G044800, Manes.01G271800, Manes.07G019200, Manes.13G106900, Manes.16G067800,
Manes.18G018800, Manes.14G126800, Manes.07G109600, Manes.07G127500, Manes.13G005700, Manes.12G157800, Manes.15G133200, Manes.09G006000, Manes.01G057900, Manes.06G158800, Manes.03G211900, Manes.15G169700, Manes.03G034600, Manes.14G018500, Manes.07G123500, Manes.08G037100, Manes.01G227000, Manes.14G045600, Manes.15G130100, Manes.07G082700, Manes.07G022400, Manes.16G098900, Manes.15G103400, Manes.05G179000, Manes.01G021900,
Manes.05G034700, Manes.06G086400, Manes.S040200, Manes.06G123700, Manes.07G046900, Manes.17G030200, Manes.16G044100, Manes.14G073800, Manes.16G111100, Manes.01G253600, Manes.05G176400, Manes.18G007600, Manes.18G116700, Manes.02G067200, Manes.16G126900, Manes.06G151400, Manes.12G115300, Manes.01G249100, Manes.15G135000, Manes.14G065400, Manes.02G179000, Manes.14G133500, Manes.15G117100, Manes.13G062100, Manes.17G004200,
Manes.01G196500, Manes.02G038500, Manes.03G125200, Manes.01G271900, Manes.10G102000, Manes.09G098900, Manes.13G013300, Manes.13G130800, Manes.10G041800, Manes.10G061200, Manes.15G116600, Manes.02G018400, Manes.15G049900, Manes.01G062400, Manes.07G120800, Manes.18G053300, Manes.06G028600, Manes.15G164000, Manes.01G174500, Manes.14G059600, Manes.17G007200, Manes.08G024800, Manes.09G034800, Manes.01G235300, Manes.05G064900,
Manes.04G140800, Manes.12G020500, Manes.06G035100, Manes.16G088200, Manes.11G069900, Manes.16G021700, Manes.08G147800, Manes.02G044000, Manes.10G093100, Manes.01G198800, Manes.12G097300, Manes.15G024700, Manes.10G125700, Manes.14G127300, Manes.S024900, Manes.09G095700, Manes.17G114400, Manes.05G202900, Manes.01G237300, Manes.11G089000, Manes.13G136500, Manes.03G113100, Manes.15G032100, Manes.03G029100, Manes.17G035300,
Manes.14G101700, Manes.02G160000, Manes.05G080600, Manes.02G106100, Manes.18G055700, Manes.02G192500, Manes.06G103900, Manes.15G125100, Manes.01G107700, Manes.13G120800, Manes.01G254500, Manes.05G095600, Manes.01G118800, Manes.16G129600, Manes.06G169600, Manes.03G178500, Manes.11G046800, Manes.07G064000, Manes.16G115700, Manes.01G081500, Manes.06G103300, Manes.03G184600, Manes.02G154600, Manes.02G125100, Manes.08G140300,
Manes.18G005900, Manes.10G057600, Manes.12G018200, Manes.15G190700, Manes.11G139700, Manes.01G055000, Manes.05G161100, Manes.12G008200, Manes.12G135000, Manes.S079600, Manes.18G056400, Manes.10G050000, Manes.13G091100, Manes.09G009600, Manes.13G072800, Manes.15G166500, Manes.02G161300, Manes.04G047700, Manes.13G040700, Manes.05G076700, Manes.15G005200, Manes.08G050500, Manes.14G154400, Manes.02G060300, Manes.12G011500,
Manes.01G253500, Manes.15G135600, Manes.15G027000, Manes.14G053900, Manes.08G018500, Manes.09G188100, Manes.09G011200, Manes.S086000, Manes.05G046500, Manes.07G030100, Manes.15G078000, Manes.11G113900, Manes.06G125900, Manes.04G029700, Manes.13G057400, Manes.02G215300, Manes.03G042600, Manes.04G016300, Manes.06G108000, Manes.04G142900, Manes.S072900, Manes.07G030700, Manes.09G099100, Manes.06G125800, Manes.17G028900,
Manes.05G153600, Manes.01G035000, Manes.02G087200, Manes.18G144400, Manes.10G020100, Manes.06G126300, Manes.10G152900, Manes.11G144400, Manes.15G042200, Manes.04G007800, Manes.05G002800, Manes.12G104900, Manes.01G229700, Manes.04G052500, Manes.14G153500, Manes.18G007200, Manes.18G022700, Manes.17G072700, Manes.08G140000, Manes.03G052000, Manes.11G006900, Manes.09G156400, Manes.03G158400, Manes.17G041500, Manes.S056800,
Manes.16G041000, Manes.03G005400, Manes.04G077600, Manes.16G097600, Manes.13G110800, Manes.04G143300, Manes.03G211200, Manes.13G131800, Manes.03G209800, Manes.06G138200, Manes.09G035800, Manes.05G116000, Manes.03G037800, Manes.11G135800, Manes.S047700, Manes.09G186900, Manes.12G118700, Manes.02G165800, Manes.01G221200, Manes.17G046000, Manes.01G244700, Manes.07G012900, Manes.16G080000, Manes.08G061700, Manes.03G075400,
Manes.15G044300, Manes.06G040600, Manes.02G199100, Manes.04G109000, Manes.13G136700, Manes.01G138400, Manes.17G091300, Manes.05G058800, Manes.S111100, Manes.03G199300, Manes.18G051100, Manes.07G064100, Manes.13G070700, Manes.08G066600, Manes.10G105200, Manes.08G137700, Manes.16G133200, Manes.15G177600, Manes.13G132800, Manes.05G006800, Manes.09G140200, Manes.01G037300, Manes.14G044700, Manes.01G241100, Manes.17G061300,
Manes.16G023200, Manes.01G182000, Manes.14G127100, Manes.16G077600, Manes.10G134200, Manes.02G028500, Manes.01G112500, Manes.09G164200, Manes.04G055300, Manes.02G087800, Manes.13G068800, Manes.10G016100, Manes.01G160800, Manes.S031300, Manes.15G104900, Manes.13G001100, Manes.15G029000, Manes.11G113600, Manes.16G102400, Manes.05G155900, Manes.06G025300, Manes.03G020300, Manes.13G080000, Manes.07G030800, Manes.01G099400,
Manes.15G075000, Manes.09G092900, Manes.03G120400, Manes.S020800, Manes.05G148900, Manes.07G089100, Manes.08G022500, Manes.03G071100, Manes.07G069100, Manes.05G048800, Manes.18G065700, Manes.02G032100, Manes.02G214000, Manes.08G150600, Manes.07G004700, Manes.S016700, Manes.01G135400, Manes.03G009500, Manes.06G020000, Manes.03G158800, Manes.14G070700, Manes.S034700, Manes.15G108100, Manes.04G021000, Manes.01G229400,
Manes.15G146400, Manes.08G043600, Manes.13G115100, Manes.10G067800, Manes.14G141700, Manes.15G149700, Manes.14G037900, Manes.04G121100, Manes.05G025500, Manes.02G139100, Manes.02G197000, Manes.06G172200, Manes.13G108800, Manes.15G115400, Manes.01G076400, Manes.16G066200, Manes.08G126100, Manes.09G029800, Manes.10G121000, Manes.08G106600, Manes.15G000600, Manes.09G061100, Manes.14G029600, Manes.03G030800, Manes.01G232900,
Manes.08G013200, Manes.05G137000, Manes.02G118700, Manes.10G025500, Manes.12G055300, Manes.13G066800, Manes.03G011400, Manes.09G042100, Manes.04G042700, Manes.01G040400, Manes.01G041200, Manes.13G148400, Manes.11G163200, Manes.11G081300, Manes.04G141200, Manes.17G101400, Manes.08G043800, Manes.06G152900, Manes.02G090100, Manes.05G117500, Manes.17G080700, Manes.04G110500, Manes.03G073800, Manes.03G174600, Manes.08G053600,
Manes.06G154900, Manes.11G090300, Manes.11G043300, Manes.17G113600, Manes.02G021600, Manes.10G062200, Manes.15G108500, Manes.01G011900, Manes.17G047200, Manes.01G003200, Manes.06G097100, Manes.01G194900, Manes.08G166200, Manes.15G176900, Manes.01G147600, Manes.01G247800, Manes.05G021400, Manes.08G170800, Manes.02G021700, Manes.04G120400, Manes.09G088500, Manes.03G005300, Manes.05G191100, Manes.05G194000, Manes.13G125100,
Manes.02G215000, Manes.09G048400, Manes.02G034600, Manes.09G106600, Manes.11G164400, Manes.16G095700, Manes.01G089300, Manes.02G215400, Manes.15G013300, Manes.03G136400, Manes.06G061800, Manes.06G007600, Manes.09G093800, Manes.01G071400, Manes.13G022300, Manes.05G148800, Manes.13G090100, Manes.03G164000, Manes.16G019800, Manes.05G171700, Manes.05G194100, Manes.02G077600, Manes.15G062900, Manes.01G141400, Manes.15G157500,
Manes.02G181000, Manes.05G182800, Manes.05G152500, Manes.16G026900, Manes.18G041100, Manes.01G091700, Manes.12G042500, Manes.02G187600, Manes.16G078100, Manes.03G073500, Manes.09G062000, Manes.03G158100, Manes.06G059200, Manes.08G154700, Manes.10G026000, Manes.09G080300, Manes.01G193400, Manes.01G169000, Manes.16G078200, Manes.02G111100, Manes.10G066800, Manes.08G124500, Manes.01G203600, Manes.04G020300, Manes.15G192800,
Manes.08G126800, Manes.01G203900, Manes.17G013600, Manes.16G037900, Manes.07G110900, Manes.11G082500, Manes.02G215700, Manes.02G203800, Manes.12G095800, Manes.06G022300, Manes.15G020800, Manes.05G029500, Manes.09G112700, Manes.06G048900, Manes.04G133900, Manes.05G179400, Manes.09G048000, Manes.17G082100, Manes.12G019300, Manes.10G129200, Manes.08G146800, Manes.S010500, Manes.04G166200, Manes.S041600, Manes.12G120900,
Manes.12G107500, Manes.08G003800, Manes.10G056600, Manes.12G019600, Manes.02G204700, Manes.02G188400, Manes.06G006700, Manes.02G147100, Manes.15G011100, Manes.15G111200, Manes.18G053400, Manes.18G049100, Manes.02G065600, Manes.03G193700, Manes.01G148200, Manes.10G001300, Manes.01G169400, Manes.12G148300, Manes.16G110700, Manes.11G138600, Manes.08G119500, Manes.15G091800, Manes.04G038600, Manes.02G217400, Manes.13G133100,
Manes.15G044500, Manes.16G051000, Manes.08G024200, Manes.10G129000, Manes.09G120900, Manes.07G024800, Manes.08G094200, Manes.16G037400, Manes.16G109300, Manes.03G143600, Manes.02G190700, Manes.02G026600, Manes.14G034000, Manes.17G011400, Manes.05G170700, Manes.08G050400, Manes.02G174000, Manes.01G104100, Manes.08G103500, Manes.15G023500, Manes.16G062100, Manes.05G075300, Manes.10G039200, Manes.06G068600, Manes.03G073600,
Manes.07G033200, Manes.08G118400, Manes.11G024700, Manes.05G135200, Manes.11G091900, Manes.04G150900, Manes.02G146800, Manes.05G140400, Manes.03G210600, Manes.14G153000, Manes.10G083600, Manes.16G028500, Manes.13G025800, Manes.02G196900, Manes.09G116500, Manes.08G167300, Manes.03G108700, Manes.11G054500, Manes.02G045500, Manes.16G134600, Manes.15G015700, Manes.01G193200, Manes.07G126600, Manes.10G103900, Manes.08G108300,
Manes.04G077000, Manes.09G091200, Manes.11G065600, Manes.01G238400, Manes.02G171300, Manes.13G105000, Manes.05G008300, Manes.13G066200, Manes.18G041000, Manes.09G039400, Manes.01G012300, Manes.02G013200, Manes.08G023000, Manes.14G063500, Manes.08G153800, Manes.10G133800, Manes.03G121600, Manes.16G008700, Manes.09G119800, Manes.09G151900, Manes.10G128100, Manes.11G159900, Manes.09G181800, Manes.12G025300, Manes.09G110200,
Manes.09G161700, Manes.16G025600, Manes.06G050000, Manes.04G017800, Manes.18G033500, Manes.12G116000, Manes.02G177900, Manes.12G020000, Manes.05G109900, Manes.01G187600, Manes.03G079800, Manes.02G206500, Manes.15G171000, Manes.16G082800, Manes.05G140300, Manes.12G084000, Manes.12G119000, Manes.03G075200, Manes.12G079100, Manes.13G109000, Manes.13G098300, Manes.14G045100, Manes.01G130100, Manes.08G151800, Manes.07G023100,
Manes.18G083100, Manes.06G153600, Manes.12G119100, Manes.09G116900, Manes.12G141900, Manes.16G058700, Manes.02G071400, Manes.12G026700, Manes.07G105500, Manes.01G116700, Manes.10G150100, Manes.S098900, Manes.02G145700, Manes.09G142000, Manes.03G210300, Manes.05G067900, Manes.16G137500, Manes.02G163700, Manes.08G006000, Manes.16G002700, Manes.12G114700, Manes.01G171000, Manes.09G147100, Manes.18G060100, Manes.12G077700,
Manes.06G082800, Manes.09G137800, Manes.16G107200, Manes.03G171700, Manes.18G045800, Manes.17G007700, Manes.18G050800, Manes.03G123000, Manes.02G156800, Manes.14G162200, Manes.05G126800, Manes.18G010200, Manes.11G088300, Manes.18G072200, Manes.08G125400, Manes.07G125400, Manes.01G274100, Manes.S039000, Manes.11G061100, Manes.08G067700, Manes.10G066300, Manes.02G215100, Manes.17G042400, Manes.17G015800, Manes.12G120100,
Manes.15G059800, Manes.07G099600, Manes.03G006800, Manes.05G129600, Manes.02G132400, Manes.15G186500, Manes.02G136200, Manes.09G064400, Manes.09G036600, Manes.16G134800, Manes.08G093000, Manes.16G119800, Manes.08G052000, Manes.08G122300, Manes.01G162900, Manes.09G040900, Manes.02G195400, Manes.14G156300, Manes.02G038600, Manes.11G039000, Manes.14G111000, Manes.08G052400, Manes.16G104000, Manes.17G028100, Manes.04G108700,
Manes.05G127400, Manes.03G020000, Manes.14G006300, Manes.18G093400, Manes.12G035600, Manes.09G061000, Manes.01G153400, Manes.15G062300, Manes.02G096100, Manes.01G235600, Manes.14G014900, Manes.17G010500, Manes.14G121000, Manes.11G085600, Manes.17G115500, Manes.03G033100, Manes.03G172500, Manes.11G119900, Manes.10G129700, Manes.17G043600, Manes.08G002800, Manes.17G013200, Manes.07G111500, Manes.09G179100, Manes.12G095900,
Manes.03G005800, Manes.02G186800, Manes.02G101300, Manes.04G021800, Manes.09G017600, Manes.S065800, Manes.11G050700, Manes.08G023100, Manes.03G095500, Manes.03G201100, Manes.01G086100, Manes.13G051300, Manes.12G053400, Manes.01G254200, Manes.06G083900, Manes.11G067900, Manes.01G182800, Manes.12G040300, Manes.07G125500, Manes.01G184800, Manes.02G090300, Manes.04G011500, Manes.15G159300, Manes.11G057300, Manes.12G146100,
Manes.10G093600, Manes.04G148500, Manes.02G159000, Manes.01G275100, Manes.14G045400, Manes.04G020500, Manes.08G123400, Manes.13G001700, Manes.12G141300, Manes.06G124500, Manes.02G216200, Manes.07G092700, Manes.01G074900, Manes.05G140600, Manes.15G129800, Manes.05G129700, Manes.03G142800, Manes.03G126600, Manes.11G098300, Manes.06G164500, Manes.09G146200, Manes.11G006800, Manes.02G052000, Manes.11G006300, Manes.01G225500,
Manes.18G047000, Manes.06G064100, Manes.13G054600, Manes.03G038100, Manes.05G117700, Manes.18G049500, Manes.15G050600, Manes.03G170700, Manes.09G144100, Manes.17G044700, Manes.05G195100, Manes.02G160800, Manes.15G136100, Manes.12G113200, Manes.14G044800, Manes.11G088400, Manes.10G122700, Manes.06G099300, Manes.S037000, Manes.05G000900, Manes.09G026500, Manes.01G053500, Manes.03G064400, Manes.07G000700, Manes.18G054400,
Manes.06G104400, Manes.14G158000, Manes.16G123500, Manes.04G094900, Manes.05G043700, Manes.18G024000, Manes.10G011700, Manes.04G131900, Manes.14G172900, Manes.03G006000, Manes.16G038900, Manes.01G259900, Manes.07G135100, Manes.08G169700, Manes.16G098500, Manes.04G081800, Manes.03G142600, Manes.11G000900, Manes.14G022800, Manes.15G072400, Manes.13G087300, Manes.09G060700, Manes.05G088700, Manes.16G104700, Manes.15G018800,
Manes.01G178900, Manes.07G020200, Manes.06G082900, Manes.S020400, Manes.05G002700, Manes.08G048100, Manes.18G059900, Manes.09G004100, Manes.06G003900, Manes.02G062700, Manes.14G071200, Manes.03G169700, Manes.10G019700, Manes.04G159700, Manes.09G020700, Manes.07G042600, Manes.11G032100, Manes.18G041600, Manes.01G158700, Manes.07G110000, Manes.06G112200, Manes.01G007000, Manes.18G000800, Manes.18G099800, Manes.18G001800,
Manes.04G028300, Manes.11G048700, Manes.08G116500, Manes.04G043700, Manes.S066400, Manes.14G082800, Manes.09G125100, Manes.06G167100, Manes.10G028900, Manes.04G083800, Manes.09G042000, Manes.10G016600, Manes.06G071400, Manes.08G027900, Manes.05G019200
